Sec pathway in Cuniculiplasma divulgatum PM4 JCM 30641

Genome GCF_900090055.1 (Thermoplasmatota); 4 of 9 orthologous groups present.

- SecY, Preprotein translocase subunit SecY (COG0201): CPM_RS07380 (WP_021790142.1, 595 aa)
- Srp, Signal recognition particle GTPase Srp/Ffh (COG0541): CPM_RS01555 (WP_077075894.1, 453 aa)
- FtsY, Signal recognition particle GTPase FtsY (COG0552): CPM_RS02045 (WP_083705194.1, 310 aa)
- Oxa1, Archaeal membrane insertase Oxa1/YidC (COG1422): CPM_RS07370 (WP_021790140.1, 236 aa)
Not found in this genome: SecA (COG0653), SecB (COG1952), SecE (COG0690), SecG (COG1314), YidC (COG0706)
